CTP biosynthesis via salvage pathway in Prevotella heparinolytica

Class: Pyrimidine metabolism. Proteins placed by automatic annotation (unreviewed entries).

Sub-pathway: CTP from cytidine
Step 1 of 3: uridine/cytidine kinase (EC 2.7.1.48). Genes: udk (EII33_11170, A0A2R3MPN3)
  cytidine + ATP = CMP + ADP + H(+) [RHEA:24674]
  uridine + ATP = UMP + ADP + H(+) [RHEA:16825]
